Phytohormone action > brassinosteroid > perception and signal transduction > receptor complex > co-receptor protein kinase (BAK/SERK)
Secale cereale, MapMan bin assignment (PLAZA 5.0)

Identifier: 11.3.2.1.2
Parent bin: Phytohormone action > brassinosteroid > perception and signal transduction > receptor complex

Genes assigned to this bin (5):
GWHGASIY009140, GWHGASIY010257, GWHGASIY032007, GWHGASIY039233, GWHGASIY041194
